One subsystem of EMBL GEMs Pseudomonas borbori DSM 17834, a genome-scale metabolic model of Pseudomonas borbori DSM 17834: 19 reactions and 26 genes.
The model file names no subsystems; reactions are grouped by the subsystem or pathway that their identifiers have in BiGG, VMH, KEGG or MetaCyc, so a group may be only a fragment of its pathway.

1. 3-deoxy-D-arabino-heptulosonate 7-phosphate synthetase, EC 2.5.1.54
   D-Erythrose 4-phosphate + H2O + Phosphoenolpyruvate → 2-Dehydro-3-deoxy-D-arabino-heptonate 7-phosphate + Phosphate  (cytosol)
   Genes: WP_090497213.1 or WP_090500605.1

2. 3-dehydroquinate synthase, EC 4.2.3.4
   2-Dehydro-3-deoxy-D-arabino-heptonate 7-phosphate → 3-Dehydroquinate + Phosphate  (cytosol)
   Genes: WP_090501067.1

3. 3-dehydroquinate dehydratase, irreversible, EC 4.2.1.10
   3-Dehydroquinate → 3-Dehydroshikimate + H2O  (cytosol)
   Genes: WP_090501648.1

4. Shikimate dehydrogenase, EC 1.1.1.282
   3-Dehydroshikimate + H+ + NADPH ⇌ NADP+ + Shikimate  (cytosol)
   Genes: WP_090501829.1

5. Shikimate kinase, EC 2.7.1.71
   ATP + Shikimate → ADP + H+ + Shikimate 5-phosphate  (cytosol)
   Genes: WP_090501069.1

6. 3-phosphoshikimate 1-carboxyvinyltransferase, EC 2.5.1.19
   Phosphoenolpyruvate + Shikimate 5-phosphate ⇌ 5-O-(1-Carboxyvinyl)-3-phosphoshikimate + Phosphate  (cytosol)
   Genes: WP_090502552.1

7. Chorismate synthase, EC 4.2.3.5
   5-O-(1-Carboxyvinyl)-3-phosphoshikimate → Chorismate + Phosphate  (cytosol)
   Genes: WP_090499251.1

8. Anthranilate synthase, EC 4.1.3.27
   Chorismate + L-Glutamine → Anthranilate + L-Glutamate + H+ + Pyruvate  (cytosol)
   Genes: WP_090499182.1 or WP_090504637.1 or (WP_090505864.1 and WP_090505866.1)

9. Anthranilate phosphoribosyltransferase, EC 2.4.2.18
   Anthranilate + 5-Phospho-alpha-D-ribose 1-diphosphate → Diphosphate + N-(5-Phospho-D-ribosyl)anthranilate  (cytosol)
   Genes: WP_090504637.1 or WP_090505862.1

10. Phosphoribosylanthranilate isomerase (irreversible), EC 5.3.1.24
   N-(5-Phospho-D-ribosyl)anthranilate → 1-(2-Carboxyphenylamino)-1-deoxy-D-ribulose 5-phosphate  (cytosol)
   Genes: WP_090500401.1

11. Indole-3-glycerol-phosphate synthase, EC 4.1.1.48
   1-(2-Carboxyphenylamino)-1-deoxy-D-ribulose 5-phosphate + H+ → C'-(3-Indolyl)-glycerol 3-phosphate + CO2 + H2O  (cytosol)
   Genes: WP_090505860.1

12. Tryptophan synthase (indoleglycerol phosphate), EC 4.2.1.20
   C'-(3-Indolyl)-glycerol 3-phosphate + L-Serine → Glyceraldehyde 3-phosphate + H2O + L-Tryptophan  (cytosol)
   Genes: WP_090501817.1 and WP_090501885.1

13. Tryptophan synthase (indoleglycerol phosphate), EC 4.2.1.20
   C'-(3-Indolyl)-glycerol 3-phosphate → Glyceraldehyde 3-phosphate + Indole  (cytosol)
   Genes: WP_090501817.1

14. Tryptophan synthase (indole), EC 4.2.1.20
   Indole + L-Serine → H2O + L-Tryptophan  (cytosol)
   Genes: WP_090501885.1

15. Phenylalanine transaminase, EC 2.6.1.9
   2-Oxoglutarate + L-Phenylalanine ⇌ L-Glutamate + Phenylpyruvate  (cytosol)
   Genes: WP_090497254.1 or WP_090499153.1 or WP_090499905.1 or WP_090501017.1 or WP_090501404.1 or WP_090502509.1 or WP_090504312.1 or WP_090505713.1

16. Tyrosine transaminase, EC 2.6.1.1, 2.6.1.5, 2.6.1.57
   2-Oxoglutarate + L-Tyrosine ⇌ 3-(4-Hydroxyphenyl)pyruvate + L-Glutamate  (cytosol)
   Genes: WP_090497254.1 or WP_090499153.1 or WP_090501404.1 or WP_090502509.1 or WP_090504312.1 or WP_090505713.1

17. Chorismate mutase, EC 5.4.99.5
   Chorismate → Prephenate  (cytosol)
   Genes: WP_090502550.1

18. Prephenate dehydrogenase, EC 1.3.1.12
   NAD+ + Prephenate → 3-(4-Hydroxyphenyl)pyruvate + CO2 + NADH  (cytosol)
   Genes: WP_090502552.1

19. Prephenate dehydratase, EC 4.2.1.91
   H+ + Prephenate → CO2 + H2O + Phenylpyruvate  (cytosol)
   Genes: WP_090502550.1

Genes: WP_090504637.1, WP_090505862.1, WP_090499182.1, WP_090505864.1, WP_090505866.1, WP_090502550.1, WP_090499251.1, WP_090497213.1, WP_090500605.1, WP_090501067.1, WP_090501648.1, WP_090505860.1, WP_090497254.1, WP_090499153.1, WP_090499905.1, WP_090501017.1, WP_090501404.1, WP_090502509.1, WP_090504312.1, WP_090505713.1, WP_090502552.1, WP_090500401.1, WP_090501829.1, WP_090501069.1, WP_090501817.1, WP_090501885.1

Subsystem: Tyrosine, Tryptophan, and Phenylalanine Metabolism